Organism: Ictalurus punctatus. Proteins placed by automatic annotation (unreviewed entries).

Member: hyaluronan synthase (EC 2.4.1.212). Genes: Has2 (W5UAQ7), has2 (A0A2D0S568)
  N-acetyl-beta-D-glucosaminyl-(1->4)-[hyaluronan](n) + UDP-alpha-D-glucuronate = [hyaluronan](n+1) + UDP + H(+) [RHEA:12528]
  [hyaluronan](n) + UDP-N-acetyl-alpha-D-glucosamine = N-acetyl-beta-D-glucosaminyl-(1->4)-[hyaluronan](n) + UDP + H(+) [RHEA:20465]
Other members. Genes: has2 (A0A2D0S558)

Pathway: hyaluronan biosynthesis (glycan biosynthesis) in Ictalurus punctatus.
